S-adenosyl-L-methionine biosynthesis in Chryseobacterium fistulae

Class: Amino-acid biosynthesis. Proteins placed by automatic annotation (unreviewed entries).

Sub-pathway: S-adenosyl-L-methionine from L-methionine
Step 1 of 1: methionine adenosyltransferase (EC 2.5.1.6). Genes: metK (CHRY9393_02464, A0A6N4XQL2)
  L-methionine + ATP + H2O = S-adenosyl-L-methionine + phosphate + diphosphate [RHEA:21080]
